Fatty acid beta-oxidation in Kluyveromyces dobzhanskii CBS 2104

Class: Lipid metabolism. Proteins placed by automatic annotation (unreviewed entries).

Other members. Genes: KLDO_g955 (A0A0A8L194)
